MapMan bin: Multi-process regulation > circadian clock system > regulatory protein (TIC)
Species: Physcomitrium patens
Database: MapMan bin assignment (MapMan store resource 542)
Identifier: 27.1.7
Parent bin: Multi-process regulation > circadian clock system

Genes assigned to this bin (3):
- pp3c10_24100v3.1
- pp3c20_21470v3.1
- pp3c20_21570v3.1
